Arginine biosynthesis - Kineococcus sp. DHX-1
KEGG pathway kih00220
Organism: Kineococcus sp. DHX-1
Derived from the reference map by orthology, which does not show that the pathway is active here.
Only part of this genome's gene assignments is listed here.
Class: Metabolism > Amino acid metabolism

[Reactions]
* N-Acetyl-L-glutamate 5-phosphate => N-Acetyl-L-glutamate 5-semialdehyde. N-Acetyl-L-glutamate 5-semialdehyde + Orthophosphate + NADP+ <=> N-Acetyl-L-glutamate 5-phosphate + NADPH + H+ (R03443, EC 1.2.1.38). Catalysed by N-acetyl-gamma-glutamyl-phosphate reductase: argC (ACFEMC_08200).
* L-Citrulline + L-Aspartate => N-(L-Arginino)succinate. ATP + L-Citrulline + L-Aspartate <=> AMP + Diphosphate + N-(L-Arginino)succinate (R01954, EC 6.3.4.5). Catalysed by argininosuccinate synthase: argG (ACFEMC_03095).
